Methylglyoxal degradation in Peptoniphilus faecalis

Class: Secondary metabolite metabolism. Proteins placed by automatic annotation (unreviewed entries).

Sub-pathway: (R)-lactate from methylglyoxal
Step 2 of 2: hydroxyacylglutathione hydrolase (EC 3.1.2.6). Genes: gloB (HKO22_04395, A0A848RDR3)
  an S-(2-hydroxyacyl)glutathione + H2O = a 2-hydroxy carboxylate + glutathione + H(+) [RHEA:21864]
